RNA biosynthesis > RNA polymerase II-dependent transcription > RNA polymerase-II assembly and nuclear import > nuclear import factor (GPN3)
Citrus clementina, MapMan bin assignment (PLAZA 5.0)

Identifier: 15.3.1.5
Parent bin: RNA biosynthesis > RNA polymerase II-dependent transcription > RNA polymerase-II assembly and nuclear import

Genes assigned to this bin (1):
- LOC18043378 (GPN-loop GTPase 3)
